A KEGG organism pathway
Organism: Halorhodospira halophila (Prokaryotes > Bacteria > other Gammaproteobacteria > Halorhodospira)
Genes are placed on KEGG's reference pathway by orthology. The organism may not use every step.

[Genes]
* Hhal_0865: DNA-directed RNA polymerase subunit beta [K03043; EC 2.7.7.6]
* Hhal_0864: DNA-directed RNA polymerase subunit beta' [K03046; EC 2.7.7.6]
* Hhal_0833: DNA-directed RNA polymerase subunit alpha [K03040; EC 2.7.7.6]
* Hhal_0970: DNA-directed RNA polymerase subunit omega [K03060; EC 2.7.7.6]

The pathway described above: RNA polymerase - Halorhodospira halophila
KEGG pathway hha03020
Class: Genetic Information Processing > Transcription
